MapMan bin: Solute transport > porin-mediated transport > voltage-gated anion channel *(VDAC)
Species: Solanum tuberosum
Database: MapMan bin assignment (Mercator4 v7, UniTato)
Identifier: 24.4.1
Parent bin: Solute transport > porin-mediated transport

Genes assigned to this bin (7):
Soltu.DM.01G009390 Soltu.DM.02G009970 Soltu.DM.02G027730 Soltu.DM.03G005440 Soltu.DM.03G008530 Soltu.DM.03G027110 Soltu.DM.07G003840
